Organism: Mus musculus (translated from human by orthology)
Modification: phosphorylation
Evidence: text mining, prediction, high-throughput screens or automatic expansion of pathway diagrams; not curated as such by hand; the effect may be indirect

Proteins and sites reported downstream:
Prkaca: Thr49 [PhosphoNetworks]; Ser140 [PhosphoNetworks]; Thr196 [PhosphoNetworks]; Thr198 [PhosphoNetworks]

Upstream protein: Sgk2
Protein name: Serine/threonine-protein kinase Sgk2